One subsystem of Aeromonas_bestiarum_S14_bc14__testmultiplegenomes_RAST_fbamodel_SEED_model (TheMEMOLab/SalmonMicrobialGenomeAtlas_SMGA), a genome-scale metabolic model of Aeromonas bestiarum: 6 reactions and 7 genes.
The model file names no subsystems; reactions are grouped by the subsystem or pathway that their identifiers have in BiGG, VMH, KEGG or MetaCyc, so a group may be only a fragment of its pathway.

1. ATP:D-glucose 6-phosphotransferase, EC 2.7.1.1, 2.7.1.2
   ATP + D-Glucose <=> ADP + H+ + D-glucose-6-phosphate  (cytosol_0)
   Genes: Aeromonas_bestiarum_S14_bc14__testmultiplegenomes.RAST.CDS.1962

2. dTTP:alpha-D-glucose-1-phosphate thymidylyltransferase, EC 2.7.7.24
   Glucose-1-phosphate + TTP => PPi + dTDPglucose  (cytosol_0)
   Genes: Aeromonas_bestiarum_S14_bc14__testmultiplegenomes.RAST.CDS.3607

3. dTDPglucose 4,6-hydro-lyase, EC 4.2.1.46
   dTDPglucose => H2O + dTDP-4-oxo-6-deoxy-D-glucose  (cytosol_0)
   Genes: Aeromonas_bestiarum_S14_bc14__testmultiplegenomes.RAST.CDS.3634 or Aeromonas_bestiarum_S14_bc14__testmultiplegenomes.RAST.CDS.3609

4. dTDP-4-dehydro-6-deoxy-D-glucose 3,5-epimerase, EC 5.1.3.13
   dTDP-4-oxo-6-deoxy-D-glucose <=> dTDP-4-oxo-L-rhamnose  (cytosol_0)
   Genes: Aeromonas_bestiarum_S14_bc14__testmultiplegenomes.RAST.CDS.3606

5. dTDP-6-deoxy-L-mannose:NADP+ 4-oxidoreductase, EC 1.1.1.133
   NADP + dTDP-rhamnose <=> NADPH + H+ + dTDP-4-oxo-L-rhamnose  (cytosol_0)
   Genes: Aeromonas_bestiarum_S14_bc14__testmultiplegenomes.RAST.CDS.3608

6. 1D myo Inositol 3 phosphate phosphohydrolase, EC 3.1.3.25
   H2O + Inositol 3-phosphate => Phosphate + L-Inositol  (cytosol_0)
   Genes: Aeromonas_bestiarum_S14_bc14__testmultiplegenomes.RAST.CDS.2401

Subsystem: Streptomycin biosynthesis